Fatty acid biosynthesis in Fulmarus glacialis

Class: Lipid metabolism. Proteins placed by automatic annotation (unreviewed entries).

Member: [acyl-carrier-protein] S-malonyltransferase (EC 2.3.1.39). Genes: N327_01263 (A0A093I5M8), N327_08173 (A0A093JBV5)
  holo-[ACP] + malonyl-CoA = malonyl-[ACP] + CoA [RHEA:41792]
Member: very-long-chain (3R)-3-hydroxyacyl-CoA dehydratase (EC 4.2.1.134). Genes: N327_07800 (A0A093IVW3), N327_02830 (A0A093JLT2)
  a very-long-chain (3R)-3-hydroxyacyl-CoA = a very-long-chain (2E)-enoyl-CoA + H2O [RHEA:45812]
  (3R)-hydroxyhexadecanoyl-CoA = (2E)-hexadecenoyl-CoA + H2O [RHEA:39159]
